Protoporphyrin-IX biosynthesis in Winogradskyella pacifica

Class: Porphyrin-containing compound metabolism. Proteins placed by automatic annotation (unreviewed entries).

Sub-pathway: 5-aminolevulinate from L-glutamyl-tRNA(Glu)
Step 1 of 2: glutamyl-tRNA reductase (EC 1.2.1.70). Genes: hemA (DFQ09_10768, A0A3D9LLU6)
  (S)-4-amino-5-oxopentanoate + tRNA(Glu) + NADP(+) = L-glutamyl-tRNA(Glu) + NADPH + H(+) [RHEA:12344]
Step 2 of 2: glutamate-1-semialdehyde 2,1-aminomutase (EC 5.4.3.8). Genes: hemL (DFQ09_109173, A0A3D9LNW0)
  (S)-4-amino-5-oxopentanoate = 5-aminolevulinate [RHEA:14265]

Sub-pathway: coproporphyrinogen-III from 5-aminolevulinate
Step 1 of 4: porphobilinogen synthase (EC 4.2.1.24). Genes: DFQ09_10776 (A0A3D9LPN7)
  2 5-aminolevulinate = porphobilinogen + 2 H2O + H(+) [RHEA:24064]
Step 4 of 4: uroporphyrinogen decarboxylase (EC 4.1.1.37). Genes: hemE (DFQ09_10770, A0A3D9LLV3)
  uroporphyrinogen III + 4 H(+) = coproporphyrinogen III + 4 CO2 [RHEA:19865]

Sub-pathway: protoporphyrinogen-IX from coproporphyrinogen-III (AdoMet route)
Step 1 of 1: coproporphyrinogen dehydrogenase (EC 1.3.98.3). Genes: DFQ09_103176 (A0A3D9MXU8)
  coproporphyrinogen III + 2 S-adenosyl-L-methionine = protoporphyrinogen IX + 2 5'-deoxyadenosine + 2 L-methionine + 2 CO2 [RHEA:15425]

Sub-pathway: protoporphyrin-IX from protoporphyrinogen-IX
Step 1 of 1. Genes: DFQ09_10760 (A0A3D9LLU4)
  protoporphyrinogen IX + 3 A = protoporphyrin IX + 3 AH2 [RHEA:62000]
